MapMan bin: Cell cycle organisation > DNA replication > elongation > DNA polymerase delta complex > component POLD2
Species: Citrus clementina
Database: MapMan bin assignment (PLAZA 5.0)
Identifier: 13.2.3.2.2
Parent bin: Cell cycle organisation > DNA replication > elongation > DNA polymerase delta complex

Genes assigned to this bin (2):
- Ciclev10012767m.g
- LOC18039883 (DNA polymerase delta small subunit)
